Organism: Cytobacillus kochii. Proteins placed by automatic annotation (unreviewed entries).

Sub-pathway: UDP-N-acetyl-alpha-D-glucosamine from N-acetyl-alpha-D-glucosamine 1-phosphate
Step 1 of 1: UDP-N-acetylglucosamine diphosphorylase (EC 2.7.7.23); glucosamine-1-phosphate N-acetyltransferase (EC 2.3.1.157). Genes: glmU (CKF48_10555, A0A248THM6)
  N-acetyl-alpha-D-glucosamine 1-phosphate + UTP + H(+) = UDP-N-acetyl-alpha-D-glucosamine + diphosphate [RHEA:13509]
  alpha-D-glucosamine 1-phosphate + acetyl-CoA = N-acetyl-alpha-D-glucosamine 1-phosphate + CoA + H(+) [RHEA:13725]

Pathway: UDP-N-acetyl-alpha-D-glucosamine biosynthesis (nucleotide-sugar biosynthesis) in Cytobacillus kochii.
